TRNA-queuosine biosynthesis in Pelovirga terrestris

Class: tRNA modification. Proteins placed by automatic annotation (unreviewed entries).

Member: tRNA-guanosine(34) preQ1 transglycosylase (EC 2.4.2.29). Genes: tgt (ICT70_09810, A0A8J6QY70), tgt (ICT70_09630, A0A8J6QYY8)
  7-aminomethyl-7-carbaguanine + guanosine(34) in tRNA = 7-aminomethyl-7-carbaguanosine(34) in tRNA + guanine [RHEA:24104]
Member: S-adenosylmethionine:tRNA ribosyltransferase-isomerase (EC 2.4.99.17). Genes: queA (ICT70_09805, A0A8J6ULC0)
  7-aminomethyl-7-carbaguanosine(34) in tRNA + S-adenosyl-L-methionine = epoxyqueuosine(34) in tRNA + adenine + L-methionine + 2 H(+) [RHEA:32155]
Member: epoxyqueuosine reductase (EC 1.17.99.6). Genes: queH (ICT70_12195, A0A8J6QV97)
  epoxyqueuosine(34) in tRNA + AH2 = queuosine(34) in tRNA + A + H2O [RHEA:32159]
Other members. Genes: queF (ICT70_12790, A0A8J6QVC7)
